Thiamine metabolism in unclassified Blautia (metagenomic species pangenome msp_1851)
Subsystem of Gut microbiome atlas model msp_1851, a genome-scale metabolic model of unclassified Blautia (metagenomic species pangenome msp_1851). It holds 10 reactions.
The model file names no subsystems; reactions are grouped by the subsystem or pathway that their identifiers have in BiGG, VMH, KEGG or MetaCyc, so a group may be only a fragment of its pathway.

- ATP + Toxopyrimidine -> ADP + 4-Amino-5-phosphomethyl-2-methylpyrimidine in the cytosol. ATP:4-amino-5-hydroxymethyl-2-methylpyrimidine 5-phosphotransferase (EC 2.7.1.49), no gene assigned.
- ATP + 4-Amino-5-phosphomethyl-2-methylpyrimidine <-> ADP + 4-Amino-2-methyl-5-diphosphomethylpyrimidine in the cytosol. ATP:4-amino-2-methyl-5-phosphomethylpyrimidine phosphotransferase (EC 2.7.4.7), no gene assigned.
- H+ + 4-Methyl-5--2-phosphoethyl-thiazole + 4-Amino-2-methyl-5-diphosphomethylpyrimidine <-> PPi + Thiamine phosphate in the cytosol. 2-Methyl-4-amino-5-hydroxymethylpyrimidine-diphosphate:4-methyl-5- (EC 2.5.1.3), no gene assigned.
- H2O + Thiamine phosphate -> Phosphate + H+ + Thiamin in the cytosol. thiamin phosphatase, extracellular (EC 3.1.3.-, 3.1.3.2), no gene assigned.
- ATP + Thiamin -> AMP + TPP in the cytosol. ATP:thiamin pyrophosphotransferase (EC 2.7.6.2), no gene assigned.
- H2O + TPP -> Phosphate + H+ + Thiamine phosphate in the cytosol. Thiamin diphosphate phosphohydrolase (EC 3.6.1.15), no gene assigned.
- ATP + TPP <-> ADP + Thiamin triphosphate in the cytosol. ATP:thiamin pyrophosphotransferase (EC 2.7.4.15, 2.7.6.2), no gene assigned.
- ATP + 4-Methyl-5--2-hydroxyethyl-thiazole -> ADP + 4-Methyl-5--2-phosphoethyl-thiazole in the cytosol. ATP:4-methyl-5-(2-hydroxyethyl)-thiazole 2-phosphotransferase (EC 2.7.1.50), no gene assigned.
- Pyruvate + H+ + Glyceraldehyde3-phosphate -> CO2 + 1-deoxy-D-xylulose5-phosphate in the cytosol. 1-Deoxy-D-xylulose-5-phosphate pyruvate-lyase (carboxylating) (EC 2.2.1.7), no gene assigned.
- L-Cysteine + C15811 <-> L-Alanine + C15812 in the cytosol. L-cysteine:[ThiI] sulfurtransferase (EC 2.8.1.7), no gene assigned.